# Drug metabolism - other enzymes - Oppia nitens
KEGG pathway ont00983
Organism: Oppia nitens (Eukaryotes > Animals > other Arthropods > Chelicerates)
The steps and any description are KEGG's general ones. This genome's genes are matched to them by orthology.
Only part of this genome's gene assignments is listed here.
Class: Metabolism > Xenobiotics biodegradation and metabolism

[Reactions]
5-Fluorouridine => 5-Fluorouridine monophosphate. 5-Fluorouridine + ATP <=> 5-Fluorouridine monophosphate + ADP (R08232, EC 2.7.1.48). Catalysed by uridine kinase: Uck (128962875).
